# COPE
Organism: Homo sapiens
Evidence: text mining, prediction, high-throughput screens or automatic expansion of pathway diagrams; not curated as such by hand
Identifier: O14579
Protein name: Coatomer subunit epsilon

Text-mined or predicted regulation:
- Transcription factors without a cited paper, each regulates transcription of COPE: CEBPZ, ELK1, IRF3, MYNN, SREBF2, THAP11 [ReMap, DoRothEA confidence D]; CTCF, EGR1, HNF4A [PAZAR, DoRothEA confidence D]; E2F4 [ARACNe-GTEx, PAZAR, DoRothEA confidence D]; ELF1, NFYA, SIX5 [ENCODE-proximal]